MapMan bin: Protein biosynthesis > ribosome biogenesis > large ribosomal subunit (LSU) > LSU proteome > component RPL5
Species: Lactuca sativa
Database: MapMan bin assignment (PLAZA 5.0)
Identifier: 17.1.2.1.3
Parent bin: Protein biosynthesis > ribosome biogenesis > large ribosomal subunit (LSU) > LSU proteome

Genes assigned to this bin (3):
- Lsat_1_v5_gn_5_176220
- Lsat_1_v5_gn_8_98561
- Lsat_1_v5_gn_9_17201
